A KEGG organism pathway
Organism: Tuanshanicoccus lijuaniae (Prokaryotes > Bacteria > Bacilli > Tuanshanicoccus)
Derived from the reference map by orthology, which does not show that the pathway is active here.
Only part of this genome's gene assignments is listed here.

## Reactions
* Acetyl-CoA => Malonyl-CoA. ATP + Acetyl-CoA + HCO3- <=> ADP + Orthophosphate + Malonyl-CoA (R00742, EC 6.4.1.2). Catalysed by acetyl-CoA carboxylase, biotin carboxylase subunit: accC (I4Q36_06495); acetyl-CoA carboxylase biotin carboxyl carrier protein: accB (I4Q36_06500).
* Formate + Tetrahydrofolate => 10-Formyltetrahydrofolate. Tetrahydrofolate + Formate + ATP <=> ADP + Orthophosphate + 10-Formyltetrahydrofolate (R00943, EC 6.3.4.3). Catalysed by formate--tetrahydrofolate ligase: I4Q36_04210.
* 10-Formyltetrahydrofolate => 5,10-Methenyltetrahydrofolate. 5,10-Methenyltetrahydrofolate + H2O <=> 10-Formyltetrahydrofolate + H+ (R01655, EC 3.5.4.9). Catalysed by methylenetetrahydrofolate dehydrogenase (NADP+) / methenyltetrahydrofolate cyclohydrolase: folD (I4Q36_08105).
* 5,10-Methenyltetrahydrofolate => 5,10-Methylenetetrahydrofolate. 5,10-Methylenetetrahydrofolate + NADP+ <=> 5,10-Methenyltetrahydrofolate + NADPH (R01220, EC 1.5.1.5). Catalysed by methylenetetrahydrofolate dehydrogenase (NADP+) / methenyltetrahydrofolate cyclohydrolase: folD.
* Acetyl-CoA <=> Acetyl phosphate. Acetyl-CoA + Orthophosphate <=> CoA + Acetyl phosphate (R00230, EC 2.3.1.8). Catalysed by phosphate acetyltransferase: pta (I4Q36_08275).

This pathway is Carbon fixation pathways in prokaryotes - Tuanshanicoccus lijuaniae.
KEGG pathway tlj00720
Class: Metabolism > Energy metabolism

Carbon fixation is an important pathway for autotrophs living in various environments. Plants and cyanobacteria fix CO2 as organic compounds using solar energy mainly by the reductive pentose phosphate cycle (also called Calvin cycle, Calvin-Benson cycle, or Calvin-Benson-Bassham cycle). There are, at least, five additional carbon fixation pathways known to exist in autotrophic bacteria and archaea, which differ in reducing compounds, energy source, and oxygen sensitivity of enzymes. (i) The reductive citric acid cycle (Arnon-Buchanan cycle) is found in microaerophiles and anaerobes, such as green sulfur bacteria. In one complete turn of this cycle, four molecules of CO2 are fixed by the enzymes that are sensitive to oxygen, resulting in the production of one molecule of oxaloacetate, which is itself an intermediate of the cycle. (ii) The reductive acetyl-CoA pathway (Wood-Ljungdahl pathway) is found in strictly anaerobic bacteria and archaea (Proteobacteria, Planctomycetes, Spirochaetes, and Euryarchaeota), some of which are methane-forming. A bifunctional enzyme, carbon monoxide dehydrogenase/acetyl-CoA synthase, catalyzes the reactions from CO2 to CO and from CO2 to a methyl group, and then to generate acetyl-CoA. (iii) The 3-hydroxypropionate bicycle is found in some green non-sulphur bacteria of the family Chloroflexaceae. In one complete turn of this bicycle, three molecules of bicarbonate are converted into one molecule of pyruvate. In addition, this bicycle provides the secondary benefit of useful intermediates for biosynthesis: acetyl-CoA, glyoxylate, and succinyl-CoA. (iv) The hydroxypropionate-hydroxybutyrate cycle is found in aerobic Crenarchaeota, Acidianus, Metallosphaera, and Sulfolobales. Some of the intermediates and the carboxylation reactions are the same as in the 3-hydroxypropionate bicycle. One complete turn of this cycle generates two molecules of acetyl-CoA, one of which is reutilized in the the cycle and the other is removed for cell material biosynthesis. (v) The dicarboxylate-hydroxybutyrate cycle was named after its intermediates: succinate (a kind of dicarboxylate) and hydroxybutyrate. This cycle has been found only in Ignicoccus hospitals, a strictly anaerobic hyperthermophilic archaea. Recent genome study suggests that this cycle may exist in Desulfurococcales (to which Ignicoccus belongs) and Thermoproteales (a taxon close to the origin of archaea). The first half of the cycle, from acetyl-CoA to succinate-CoA, corresponds to the reductive citric acid cycle and the latter half of the cycle, from succinate-CoA to two molecules of acetyl-CoA, corresponds to the hydroxypropionate-hydroxybutyrate cycle.

## Modules complete in this genome
* Phosphate acetyltransferase-acetate kinase pathway, acetyl-CoA => acetate (M00579)
